Organism: Franconibacter pulveris. Proteins placed by automatic annotation (unreviewed entries).

Other members. Genes: purR (ACH50_03655, A0A0J8VR09)

Pathway: purine nucleotide biosynthesis (purine metabolism) in Franconibacter pulveris.
